# Integrated stress response (ISR) signaling pathway - Acidimicrobium ferrooxidans
KEGG pathway afo04156
Organism: Acidimicrobium ferrooxidans (Prokaryotes > Bacteria > Actinomycetota > Acidimicrobium)
The steps and any description are KEGG's general ones. This genome's genes are matched to them by orthology.
Only part of this genome's gene assignments is listed here.
Class: Cellular Processes > Cell growth and death

## Genes
  Afer_1960: molecular chaperone DnaK [K04043]
  Afer_0444: chaperonin GroEL [K04077; EC 5.6.1.7]
  Afer_1846: chaperonin GroEL [K04077; EC 5.6.1.7]
